Protein homeostasis > proteolysis > serine-type peptidase activities > S8-class protease (subtilisin) families > protease (SBT6.1)
Hordeum vulgare, MapMan bin assignment (PLAZA 5.0)

Identifier: 19.4.2.1.6
Parent bin: Protein homeostasis > proteolysis > serine-type peptidase activities > S8-class protease (subtilisin) families

Genes assigned to this bin (1):
- Horvu_MOREX_7H01G136200
